MapMan bin: Multi-process regulation > circadian clock system > morning element regulation > activation factor (TCP20)
Species: Davidia involucrata
Database: MapMan bin assignment (PLAZA 5.0)
Identifier: 27.1.5.2
Parent bin: Multi-process regulation > circadian clock system > morning element regulation

Genes assigned to this bin (1):
- Dinv11701
